Organism: Cardamine hirsuta
Source: MapMan bin assignment (PLAZA 5.0)

Genes assigned to this bin (2):
- CARHR232220
- CARHR238350

MapMan bin: Protein homeostasis > ubiquitin-proteasome system > 26S proteasome > 19S regulatory particle > non-ATPase components > regulatory component RPN7
Identifier: 19.2.5.2.2.6
Parent bin: Protein homeostasis > ubiquitin-proteasome system > 26S proteasome > 19S regulatory particle > non-ATPase components
